# Bacterial secretion system - Halorhabdus utahensis
KEGG pathway hut03070
Organism: Halorhabdus utahensis (Prokaryotes > Archaea > Methanobacteriota > Halorhabdus)
Derived from the reference map by orthology, which does not show that the pathway is active here.
Only part of this genome's gene assignments is listed here.
Class: Environmental Information Processing > Membrane transport

[Genes]
- Huta_2689: preprotein translocase subunit SecD [K03072]
- Huta_2688: preprotein translocase subunit SecF [K03074]
- Huta_2315: preprotein translocase subunit SecY [K03076]
- Huta_1261: signal recognition particle subunit SRP54 [K03106; EC 3.6.5.4]
- Huta_1328: fused signal recognition particle receptor [K03110]
- Huta_0266: sec-independent protein translocase protein TatA [K03116]
